# Lipid metabolism > lipid A biosynthesis > UDP-3-O-(3-hydroxymyristoyl)glucosamine N-acyltransferase (LpxD)

Organism: Chara braunii
Source: MapMan bin assignment (PLAZA 5.0)

Genes assigned to this bin (1):
- CBR_g20160

Identifier: 5.6.3
Parent bin: Lipid metabolism > lipid A biosynthesis
